A KEGG organism pathway
Organism: Phenylobacterium montanum (Prokaryotes > Bacteria > Alphaproteobacteria > Phenylobacterium)
Derived from the reference map by orthology, which does not show that the pathway is active here.

Reaction sequence 1:
(1) Acetyl-CoA + Oxaloacetate <=> Citrate. Citrate + CoA <=> Acetyl-CoA + H2O + Oxaloacetate (R00351, EC 2.3.3.1). Catalysed by citrate synthase: gltA (KCG34_01155), KCG34_14085, KCG34_14090.
(2) Citrate <=> cis-Aconitate. Citrate <=> cis-Aconitate + H2O (R01325, EC 4.2.1.3). Catalysed by aconitate hydratase: acnA (KCG34_18425).
(3) cis-Aconitate <=> Isocitrate. Isocitrate <=> cis-Aconitate + H2O (R01900, EC 4.2.1.3). Catalysed by aconitate hydratase: acnA.
(4) Isocitrate => Glyoxylate. Isocitrate <=> Succinate + Glyoxylate (R00479, EC 4.1.3.1). Catalysed by isocitrate/methylisocitrate lyase: KCG34_25040.
(5) Acetyl-CoA + Glyoxylate <=> (S)-Malate. (S)-Malate + CoA <=> Acetyl-CoA + H2O + Glyoxylate (R00472, EC 2.3.3.9). Catalysed by malate synthase: KCG34_09740.
(6) (S)-Malate <=> Oxaloacetate. (S)-Malate + NAD+ <=> Oxaloacetate + NADH + H+ (R00342, EC 1.1.1.37). Catalysed by malate dehydrogenase: mdh (KCG34_17170).

Reaction sequence 2:
(1) Propanoyl-CoA => (S)-Methylmalonyl-CoA. ATP + Propanoyl-CoA + HCO3- <=> ADP + Orthophosphate + (S)-Methylmalonyl-CoA (R01859, EC 6.4.1.3). Catalysed by propionyl-CoA carboxylase alpha subunit: KCG34_07465; propionyl-CoA carboxylase beta subunit: KCG34_25005.
(2) (S)-Methylmalonyl-CoA => (R)-Methylmalonyl-CoA. (R)-Methylmalonyl-CoA <=> (S)-Methylmalonyl-CoA (R02765, EC 5.1.99.1). Catalysed by methylmalonyl-CoA/ethylmalonyl-CoA epimerase: mce (KCG34_01890).
(3) (R)-Methylmalonyl-CoA <=> Succinyl-CoA (R00833, EC 5.4.99.2). Catalysed by methylmalonyl-CoA mutase: scpA (KCG34_07455), KCG34_07460.

Reaction sequence 3 (genes listed for only part of it):
(1) Acetyl-CoA => Acetoacetyl-CoA. 2 Acetyl-CoA <=> CoA + Acetoacetyl-CoA (R00238, EC 2.3.1.9). Catalysed by acetyl-CoA C-acetyltransferase: KCG34_02055, KCG34_04345, KCG34_06275, KCG34_06310, KCG34_09255, KCG34_18625, KCG34_20770, KCG34_21260.
(2) Acetoacetyl-CoA => (R)-3-Hydroxybutanoyl-CoA. (R)-3-Hydroxybutanoyl-CoA + NADP+ <=> Acetoacetyl-CoA + NADPH + H+ (R01977, EC 1.1.1.36). Catalysed by acetoacetyl-CoA reductase: phbB (KCG34_08565), phbB (KCG34_18630).
(3) (R)-3-Hydroxybutanoyl-CoA => Crotonoyl-CoA. (R)-3-Hydroxybutanoyl-CoA <=> Crotonoyl-CoA + H2O (R03027, EC 4.2.1.55). Catalysed by 3-hydroxybutyryl-CoA dehydratase: KCG34_21970.
(4) Crotonoyl-CoA => (2S)-Ethylmalonyl-CoA. Reaction R09291. No gene is listed for this step.
(5) (2S)-Ethylmalonyl-CoA <=> (2R)-Ethylmalonyl-CoA (R09979, EC 5.1.99.1). Catalysed by methylmalonyl-CoA/ethylmalonyl-CoA epimerase: mce.
(6) (2R)-Ethylmalonyl-CoA => (2S)-Methylsuccinyl-CoA. Reaction R09292. No gene is listed for this step.
(7) (2S)-Methylsuccinyl-CoA => 2-Methylfumaryl-CoA. Reaction R09293. No gene is listed for this step.
(8) 2-Methylfumaryl-CoA => L-erythro-3-Methylmalyl-CoA. Reaction R05076. No gene is listed for this step.
(9) L-erythro-3-Methylmalyl-CoA => Propanoyl-CoA + Glyoxylate. Reaction R00934. No gene is listed for this step.
(10) Glyoxylate <=> L-Malyl-CoA. Reaction R00473. No gene is listed for this step.
(11) L-Malyl-CoA => (S)-Malate. Reaction R10612. No gene is listed for this step.
(12) From the product of step 9: Propanoyl-CoA => (S)-Methylmalonyl-CoA. Reaction R01859 (KCG34_07465, KCG34_25005), as in step 1 of reaction sequence 2.
(13) (S)-Methylmalonyl-CoA => (R)-Methylmalonyl-CoA. Reaction R02765 (mce), as in step 2 of reaction sequence 2.
(14) (R)-Methylmalonyl-CoA => Succinyl-CoA. Reaction R00833 (scpA, KCG34_07460), as in step 3 of reaction sequence 2.

Further reactions:
- 2-Phosphoglycolate => Glycolate. 2-Phosphoglycolate + H2O <=> Glycolate + Orthophosphate (R01334, EC 3.1.3.18). Catalysed by phosphoglycolate phosphatase: KCG34_02020.
- Glycolate + Oxygen <=> Glyoxylate + Hydrogen peroxide (R00475, EC 1.1.3.15). Catalysed by glycolate dehydrogenase FAD-linked subunit: KCG34_09745; glycolate dehydrogenase FAD-binding subunit: KCG34_09750; glycolate dehydrogenase iron-sulfur subunit: glcF (KCG34_09755).
- Glycine => L-Serine. 5,10-Methylenetetrahydrofolate + Glycine + H2O <=> Tetrahydrofolate + L-Serine (R00945, EC 2.1.2.1). Catalysed by glycine hydroxymethyltransferase: KCG34_03595, KCG34_03990.
- Hydroxypyruvate => D-Glycerate. D-Glycerate + NAD+ <=> Hydroxypyruvate + NADH + H+ (R01388, EC 1.1.1.26). Catalysed by glyoxylate reductase: KCG34_15795.
- Glycine => Ammonia. Glycine + Tetrahydrofolate + NAD+ <=> 5,10-Methylenetetrahydrofolate + Ammonia + CO2 + NADH + H+ (R01221, EC 1.4.1.27). Catalysed by glycine cleavage system P protein (glycine dehydrogenase) subunit 1: gcvPA (KCG34_22140); glycine cleavage system P protein (glycine dehydrogenase) subunit 2: gcvPB (KCG34_22135); dihydrolipoyl dehydrogenase: lpdA (KCG34_02970), KCG34_17240; glycine cleavage system T protein (aminomethyltransferase): gcvT (KCG34_22150); glycine cleavage system H protein: gcvH (KCG34_22145).
- Formate <=> CO2. Formate + NAD+ <=> H+ + CO2 + NADH (R00519, EC 1.17.1.9). Catalysed by formate dehydrogenase major subunit: fdhF (KCG34_19200); formate dehydrogenase iron-sulfur subunit: KCG34_19205; formate dehydrogenase subunit delta: KCG34_19195; formate dehydrogenase subunit gamma: KCG34_19210.
- Glycolate => Glyoxylate. Glycolate + Acceptor <=> Glyoxylate + Reduced acceptor (R00476, EC 1.1.99.14). Catalysed by glycolate dehydrogenase FAD-linked subunit: KCG34_09745; glycolate dehydrogenase FAD-binding subunit: KCG34_09750; glycolate dehydrogenase iron-sulfur subunit: glcF.
- Glycolate <=> Glyoxylate. Glycolate + NAD+ <=> Glyoxylate + NADH + H+ (R00717, EC 1.1.1.26). Catalysed by glyoxylate reductase: KCG34_15795.
- L-Glutamate => L-Glutamine. ATP + L-Glutamate + Ammonia <=> ADP + Orthophosphate + L-Glutamine (R00253, EC 6.3.1.2). Catalysed by glutamine synthetase: KCG34_01790, KCG34_02835, KCG34_02875, glnA (KCG34_24635), KCG34_24795, KCG34_25305.
- D-Glycerate <=> 2-Hydroxy-3-oxopropanoate. D-Glycerate + NAD+ <=> 2-Hydroxy-3-oxopropanoate + NADH + H+ (R01745, EC 1.1.1.60). Catalysed by 2-hydroxy-3-oxopropionate reductase: KCG34_10375.
- D-Glycerate <=> 2-Hydroxy-3-oxopropanoate. D-Glycerate + NADP+ <=> 2-Hydroxy-3-oxopropanoate + NADPH + H+ (R01747, EC 1.1.1.60). Catalysed by 2-hydroxy-3-oxopropionate reductase: KCG34_10375.
- Acetate => Acetyl-CoA. ATP + Acetate + CoA <=> AMP + Diphosphate + Acetyl-CoA (R00235, EC 6.2.1.1). Catalysed by acetyl-CoA synthetase: acs (KCG34_18285).
- 4-Hydroxy-2-oxoglutarate <=> Pyruvate + Glyoxylate (R00470, EC 4.1.3.42). Catalysed by 2-dehydro-3-deoxyphosphogluconate aldolase / (4S)-4-hydroxy-2-oxoglutarate aldolase: KCG34_02380.
- N-Formylderivatives => Formate. N-Formyl-L-glutamate + H2O <=> Formate + L-Glutamate (R00525, EC 3.5.1.68). Catalysed by N-formylglutamate deformylase: hutG (KCG34_02450).
- N-Formylderivatives => Formate. 10-Formyltetrahydrofolate + H2O <=> Formate + Tetrahydrofolate (R00944, EC 3.5.1.10). Catalysed by formyltetrahydrofolate deformylase: purU (KCG34_07160), purU (KCG34_11615).
- N-Formylderivatives => Formate. L-Formylkynurenine + H2O <=> Formate + L-Kynurenine (R01959, EC 3.5.1.9). Catalysed by arylformamidase: kynB (KCG34_02535).

Compounds on the reference map, across all species:
Oxygen; CO2; Ammonia; Pyruvate; Acetyl-CoA; L-Glutamate; 2-Oxoglutarate; Hydrogen peroxide; Acetate; Oxaloacetate; Glycine; Succinate; Glyoxylate; Formate; L-Glutamine; L-Serine; Succinyl-CoA; Propanoyl-CoA; Glycerone phosphate; Butanoyl-CoA; (S)-Malate; Citrate; Glycolate; Hydroxypyruvate; 3-Phospho-D-glycerate; Oxalate; D-Glycerate; Glycolaldehyde; Isocitrate; Oxalyl-CoA; Acetoacetyl-CoA; cis-Aconitate; meso-Tartaric acid; 2-Phospho-D-glycerate; (S)-Methylmalonyl-CoA; Formyl-CoA; Crotonoyl-CoA; Pentanoyl-CoA; (R,R)-Tartaric acid; Dihydroxyfumarate; 2-Phosphoglycolate; 4-Hydroxy-2-oxoglutarate; 2-Hydroxy-3-oxopropanoate; D-Ribulose 1,5-bisphosphate; (R)-Methylmalonyl-CoA; Ethylene glycol; Mesaconate; 3-Ethylmalate; 3-Oxalomalate; 3-Propylmalate; Formyl phosphate; 2-Hydroxy-3-oxoadipate; 2-Hydroxy-3-oxosuccinate; trans-2,3-Epoxysuccinate; (R)-3-Hydroxybutanoyl-CoA; L-threo-3-Methylaspartate; L-Malyl-CoA; L-erythro-3-Methylmalyl-CoA; 2-Methylfumaryl-CoA; N-Formylderivatives; (2S)-Ethylmalonyl-CoA; (2S)-Methylsuccinyl-CoA; (2R)-Ethylmalonyl-CoA; D-Ribulose 1-phosphate

This pathway is Glyoxylate and dicarboxylate metabolism - Phenylobacterium montanum.
KEGG pathway caul00630
Class: Metabolism > Carbohydrate metabolism

Modules complete in this genome:
- Glyoxylate cycle (M00012)
- Propanoyl-CoA metabolism, propanoyl-CoA => succinyl-CoA (M00741)
- Glycine cleavage system (M00621)

Related pathways:
- Glycolysis / Gluconeogenesis; Citrate cycle (TCA cycle); Pentose phosphate pathway; Ascorbate and aldarate metabolism; Fatty acid degradation; Purine metabolism; Alanine, aspartate and glutamate metabolism; Glycine, serine and threonine metabolism; Pyruvate metabolism; Carbon fixation by Calvin cycle; Vitamin B6 metabolism; Nitrogen metabolism
